Organism: Setaria viridis
Source: MapMan bin assignment (PLAZA 5.0)

Acetic acid biosynthesis (8):
- LOC117833817 (alcohol dehydrogenase 1)
- LOC117834143 (alcohol dehydrogenase 2)
- LOC117836049 (pyruvate decarboxylase 2)
- LOC117836625 (benzaldehyde dehydrogenase, mitochondrial)
- LOC117846026 (pyruvate decarboxylase 2)
- LOC117847998 (pyruvate decarboxylase 1)
- LOC117852750 (benzaldehyde dehydrogenase, mitochondrial)
- LOC117858936 (pyruvate decarboxylase 1)

Lactic acid (2):
LOC117849186, LOC117849180

MapMan bin: Carbohydrate metabolism > fermentation
Identifier: 3.11
Parent bin: Carbohydrate metabolism
Child terms with annotated genes: Carbohydrate metabolism > fermentation > acetic acid biosynthesis (8); Carbohydrate metabolism > fermentation > lactic acid fermentation (2)
